Polypeptide chain elongation in Paenibacillus aquistagni

Class: Protein biosynthesis. Proteins placed by automatic annotation (unreviewed entries).

Other members. Genes: efp (SAMN06295960_1666, A0A1X7JJX3)
